A KEGG organism pathway
Organism: Streptococcus tangpeifui (Prokaryotes > Bacteria > Bacilli > Streptococcus)
Genes are placed on KEGG's reference pathway by orthology. The organism may not use every step.
Only part of this genome's gene assignments is listed here.

## Reaction sequence 1 (genes listed for only part of it)
1) 3-Phospho-D-glycerate => 3-Phosphonooxypyruvate. Reaction R01513.
2) 3-Phosphonooxypyruvate => O-Phospho-L-serine. O-Phospho-L-serine + 2-Oxoglutarate <=> 3-Phosphonooxypyruvate + L-Glutamate (R04173, EC 2.6.1.52). Catalysed by phosphoserine aminotransferase: serC (ACFSN5_02300).
3) O-Phospho-L-serine => L-Serine. O-Phospho-L-serine + H2O <=> L-Serine + Orthophosphate (R00582, EC 3.1.3.3). Catalysed by phosphoserine phosphatase: serB (ACFSN5_06105).

## Further reactions
  Glycine => L-Serine. 5,10-Methylenetetrahydrofolate + Glycine + H2O <=> Tetrahydrofolate + L-Serine (R00945, EC 2.1.2.1). Catalysed by glycine hydroxymethyltransferase: glyA (ACFSN5_05285).
  2-Phospho-D-glycerate <=> Phosphoenolpyruvate. 2-Phospho-D-glycerate <=> Phosphoenolpyruvate + H2O (R00658, EC 4.2.1.11). Catalysed by enolase 1/2/3: eno (ACFSN5_03765).
  Phosphoenolpyruvate => Oxaloacetate. Orthophosphate + Oxaloacetate <=> H2O + Phosphoenolpyruvate + CO2 (R00345, EC 4.1.1.31). Catalysed by phosphoenolpyruvate carboxylase: ppc (ACFSN5_07510).
  Acetyl phosphate <=> Acetyl-CoA. Acetyl-CoA + Orthophosphate <=> CoA + Acetyl phosphate (R00230, EC 2.3.1.8). Catalysed by phosphate acetyltransferase: pta (ACFSN5_04415).
  D-Fructose 6-phosphate => D-Fructose 1,6-bisphosphate. ATP + D-Fructose 6-phosphate <=> ADP + D-Fructose 1,6-bisphosphate (R00756, EC 2.7.1.11). Catalysed by 6-phosphofructokinase 1: pfkA (ACFSN5_06470).
  L-Serine => 5,10-Methylenetetrahydromethanopterin. L-Serine + 5,6,7,8-Tetrahydromethanopterin <=> 5,10-Methylenetetrahydromethanopterin + Glycine + H2O (R09099, EC 2.1.2.1). Catalysed by glycine hydroxymethyltransferase: glyA.
  S-Formylglutathione => Formate. S-Formylglutathione + H2O <=> Formate + Glutathione (R00527, EC 3.1.2.12). Catalysed by S-formylglutathione hydrolase: fghA (ACFSN5_01870).

This pathway is Methane metabolism - Streptococcus tangpeifui.
KEGG pathway stag00680
Class: Metabolism > Energy metabolism

Methane is metabolized principally by methanotrophs and methanogens in the global carbon cycle. Methanotrophs consume methane as the only source of carbon, while methanogens produce methane as a metabolic byproduct. Methylotrophs, which are microorganisms that can obtain energy for growth by oxidizing one-carbon compounds, such as methanol and methane, are situated between methanotrophs and methanogens. Methanogens can obtain energy for growth by converting a limited number of substrates to methane under anaerobic conditions. Three types of methanogenic pathways are known: CO2 to methane, methanol to methane, and acetate to methane. Methanogens use 2-mercaptoethanesulfonate (CoM; coenzyme M) as the terminal methyl carrier in methanogenesis and have four enzymes for CoM biosynthesis. Coenzyme B-Coenzyme M heterodisulfide reductase (Hdr), requiring for the final reaction steps of methanogenic pathway, is divided into two types: cytoplasmic HdrABC in most methanogens and membrane-bound HdrED in Methanosarcina species. In methanotrophs and methyltrophs methane is oxidized to form formaldehyde, which is at the diverging point for further oxidation to CO2 for energy source and assimilation for biosynthesis. There are three pathways that convert formaldehyde to C2 or C3 compounds: serine pathway, ribulose monophosphate pathway, and xylulose monophosphate pathway. The first two pathways are found in prokaryotes and the third is found in yeast. As a special case of methylotrophs, various amines can be used as carbon sources in trimethylamine metabolism.
